EMBL GEMs Gramella portivictoriae DSM 23547: Lysine biosynthesis
Organism: Gramella portivictoriae DSM 23547
4 reactions and 3 genes.
The model file names no subsystems; reactions are grouped by the subsystem or pathway that their identifiers have in BiGG, VMH, KEGG or MetaCyc, so a group may be only a fragment of its pathway.

reaction | equation | compartment | EC | gene rule | PMID
DHDPRx_r: Dihydrodipicolinate reductase (NADH) reversible | 2,3-Dihydrodipicolinate + H+ + NADH ⇌ NAD+ + 2,3,4,5-Tetrahydrodipicolinate | cytosol | 1.3.1.26 | WP_026914819.1 | -
THPAT: L-2,3,4,5-tetrahydrodipicolinate N2-acetyltransferase | Acetyl-CoA + H2O + 2,3,4,5-Tetrahydrodipicolinate → CoA + N-Acetyl-L-2-amino-6-oxopimelate | cytosol | 2.3.1.89 | WP_026915733.1 | -
ADAPAT: E N-acetyl-L,L-diaminopimelate aminotransferase | L-Glutamate + N-Acetyl-L-2-amino-6-oxopimelate ⇌ 2-Oxoglutarate + N6-Acetyl-LL-2,6-diaminoheptanedioate | cytosol | 2.6.1.- | WP_026915644.1 | -
DAPDA: N-acetyl-L,L-diaminopimelate deacetylase | H2O + N6-Acetyl-LL-2,6-diaminoheptanedioate ⇌ LL-2,6-Diaminoheptanedioate + Acetate | cytosol | 3.5.1.47 | - | -